Organism: Zea mays
Source: MapMan bin assignment (MapMan store resource 537)

Genes assigned to this bin (2):
- LOC100278435 (uncharacterized LOC100278435)
- LOC100278421 (uncharacterized LOC100278421)

MapMan bin: Lipid metabolism > glycerolipid metabolism > phosphatidylcholine biosynthesis > phosphatidylcholine:diacylglycerol cholinephosphotransferase (PDCT)
Identifier: 5.2.5.7
Parent bin: Lipid metabolism > glycerolipid metabolism > phosphatidylcholine biosynthesis
